One-carbon metabolism in Eucalyptus grandis

Organism: Eucalyptus grandis. PlantSEED functional roles with their genes and reactions; genes were assigned by protein similarity to curated Arabidopsis enzymes.

Formate dehydrogenase (EC 1.2.1.2)
  genes: Eucgr.J02207.1, Eucgr.J02208.1, Eucgr.J02209.1
  NAD + Formate <=> NADH + CO2

Class: Other

MetaCyc pathways covered: formate oxidation to CO2